Organism: Steroidobacter agaridevorans. Proteins placed by automatic annotation (unreviewed entries).

Sub-pathway: (R,R)-butane-2,3-diol from pyruvate
Step 2 of 3: acetolactate decarboxylase (EC 4.1.1.5). Genes: GCM10011487_55000 (A0A829YJU9)
  (2S)-2-acetolactate + H(+) = (R)-acetoin + CO2 [RHEA:21580]

Pathway: (R,R)-butane-2,3-diol biosynthesis (polyol metabolism) in Steroidobacter agaridevorans.
